Organism: Sorghum bicolor
Source: MapMan bin assignment (PLAZA 5.0)

Genes assigned to this bin (6):
LOC8082888 LOC8065962 LOC8063359 LOC8079896 LOC8058721 LOC8079740

MapMan bin: Chromatin organisation > nucleosome remodeling > SWI/SNF chromatin remodeling complexes > core modules > component SWI3
Identifier: 12.4.1.1.2
Parent bin: Chromatin organisation > nucleosome remodeling > SWI/SNF chromatin remodeling complexes > core modules
